Organism: Aquilegia oxysepala
Source: MapMan bin assignment (PLAZA 5.0)

Genes assigned to this bin (3):
- Aqoxy6G00389
- Aqoxy6G00005
- Aqoxy2G04180

MapMan bin: Cell wall organisation > cellulose > cellulose synthase complex (CSC) > CSC components > class-A endo-1,4-beta-glucanase (KOR)
Identifier: 21.1.1.1.2
Parent bin: Cell wall organisation > cellulose > cellulose synthase complex (CSC) > CSC components
